Exchange and demand reactions in Photobacterium phosphoreum
Subsystem of Photobacterium_phosphoreum_MAG_01__testmultiplegenomes_RAST_fbamodel_SEED_model (TheMEMOLab/SalmonMicrobialGenomeAtlas_SMGA), a genome-scale metabolic model of Photobacterium phosphoreum. It holds 95 reactions.

Boundary reactions, extracellular_0, both ways: H+; Fumarate; Succinate; L-methionine R-oxide; Pb; PPi; Putrescine; Cd2+; Cbl; L-Lysine; Cadaverine; Cu2+; Glycerol-3-phosphate; Cys-Gly; NH3; L-Arginine; Ornithine; Ni2+; Maltose; K+; Glycerol; Phosphate; L-Methionine; Deoxycytidine; L-Glutamate; GABA; Spermidine; L-Serine; PAN; Na+; D-Methionine; L-Aspartate; L-Alanine; XAN; Phenylpropanoate; D-Alanine; Mg; L-Tryptophan; Formate; fe3; L-Methionine S-oxide; Hg2+; D-Glucose; O2; Vitamin B12; Uracil; Methanol; Thiamin; L-Malate; Chitobiose; Calomide; Ala-Ala; Cl-; Enterobactin; Fe-enterochlin; CO2; Methane; H2; H2O; L-Threonine; Heme; L-Isoleucine; L-Histidine; Niacin; L-Tyrosine; Glycine; S-Adenosyl-L-methionine; L-Cysteine; L-Valine; L-Glutamine; L-Leucine; L-Phenylalanine; Riboflavin; Pyridoxal; Folate; L-Asparagine; BIOT; L-Proline; Ethanol; Mn2+; Ca2+; Sulfate; ddca; 1,2-Diacyl-sn-glycerol dioctadecanoyl; Co2+; S-Ribosylhomocysteine; dGTP; 5-Aminolevulinate; Zn2+; dATP; NADP; TTP; Myristic acid.

Boundary reactions, cytosol_0, both ways: 4-5-dihydroxy-2-3-pentanedione; Biomass.